Regulon: DREB2B targets
Species: Arabidopsis thaliana
Database: PlantRegMap
Transcription factor gene: AT3G11020
Family: ERF
Product: DRE/CRT-binding protein 2B
Method: promoter motif matches that lie in conserved elements or pass the FunTFBS conservation filter

Targets with a functional binding site (FunTFBS) (123):
AT4G03540, AT2G25800, HIT1, AT1G66510, AT1G20100, MAML-4, OPS, SK12, AT5G49530, AT1G47497, XT2, AT5G06120, ENO1, AT1G62970, MYB77, MSR1, AT1G74370, AT5G24340, MYBR1, emb2734, AT1G04684, AT3G07300, AT2G23120, AT2G38330, AT3G49230,
AT4G30097, RPSAb, AT2G32320, XXT5, ATCG00250, AT1G26640, AT3G05220, SLK1, AT1G36020, AT4G30100, AT1G01990, NUC, GolS2, HSFA3, AT1G05340, FHY1, AT2G10608, AT1G66500, PUB22, AT1G20290, RAE1, GH9B7, CYP86A8, AT2G32315, ZAT6,
RCD1, AT2G42320, HAP6, AT4G33467, SK6, AT5G57510, AT4G01400, HVA22B, AT3G57157, AT5G54860, AT2G04280, UP6, AT2G45460, AT3G57780, AT1G54890, PUB23, AT1G71730, OZF2, AT2G23118, EMB1303, AT1G50510, AT1G12020, ABCG31, AT3G04490, AT1G20110,
AT1G76960, AT4G33985, RAS1, AT3G05250, RAD23B, AT1G29470, IMS1, AT4G13720, AT1G26650, MSR2, SUT2, ATCG00240, AT1G02960, ATL43, AT3G26580, RCAR1, AT1G09794, AT1G61540, AT3G27770, AT1G71740, ENODL7, FLA17, AT5G01175, AT3G52860, MGP,
AT3G26950, LpxC1, AT5G65880, ATXR6, AT3G50230, MEF19, AT5G49400, SETH3, SPL1, AT5G15581, AT3G54804, AT1G79660, UBQ10, SK5, AT4G27720, AT1G16740, PH1, AT3G22180, EMB2770, AT3G19274, AT2G27505, AT3G43410, SAR3

Targets with a motif in a conserved element (625):
AT5G61630, AT5G49665, AT3G45820, AT5G58450, PPa3, AT2G25200, AT4G22580, AT1G21350, MEE4, AT5G49110, SOS5, LPA1, AT4G36105, AT1G62301, BIOF, GLY2, AT5G65170, PGPS2, AT5G55220, UMAMIT43-psi, AT1G53330, EDA9, AT3G01800, SHI, FCLY,
SEF, AT1G20550, DEAR2, MYC3, AT3G56120, TIP2;3, AT1G49150, AT1G52510, DBE1, BIG, AT1G04680, AT5G54720, AT3G01572, SDH1-2, AT3G45965, AT1G06200, TPR3, AT5G07135, AT2G43300, AT4G13710, EIF2, AT1G03350, AT3G11960, PLA2-GAMMA, NAP7,
AT4G31140, GLIP6, ABCI5, AT2G46900, AT2G47690, AT1G08400, AT5G55380, AT5G26680, ABCI20, AT5G62650, AT5G38730, SDG20, AT1G31240, SEC15B, AT4G39838, AGK2, AT1G25360, AT3G10680, NodGS, AT1G14310, AT3G04890, AT1G26160, AT3G26130, AT1G01920, AT5G20220,
AT4G25680, AT2G13422, AT2G14520, FH, ATMG00140, AT1G24600, SP1L5, AT1G79290, eIFiso4G1, GSA1, PERK14, AT3G14120, ABCB9, AT1G71350, AT5G18850, AT3G46750, AT4G13110, CBL3, TET2, AT4G24170, AT1G06840, SVR1, BAG5, AT4G18530, AT1G52630,
AT3G08030, AT3G61810, UPL1, AT4G14280, ARR3, AT1G02890, CCR3, CNGC18, AT5G66860, AT2G38660, AT5G19570, MYB23, TUB1, AT3G24518, FRS5, AT4G38932, PRA1.B3, AT3G01790, AT2G40233, DAA1, AT2G34300, AT3G52350, HEN2, AT5G36280, AT1G33290,
AT3G06980, AT4G08580, LBD19, AT2G47680, CPB, MIR860, AT5G64680, GLCAK, ATG10, AT1G01910, AT2G21690, AT2G21220, AT5G67220, PRMT3, AT1G08390, ATMG00516, GIP1, DRB4, AT4G14920, STY2, TOM22-V, AT3G22100, AT5G61620, AT4G03250, GLR3.4,
AT3G13740, AT5G35580, AT3G24710, AT4G16400, PLA-I{beta]2, AT2G31140, AT1G13610, SCI1, SS1, AT3G44010, AT3G07760, IQD3, AT1G04720, AGO5, AT2G18090, AT2G14255, AT3G47080, AT1G06750, AT2G31018, AT3G26630, ELO3, AT1G58684, FHIT, OVA1, TEX1,
AT5G17370, CAT5, 4CL1, AT1G49140, AT1G26660, AT1G71460, PIP2;5, AT3G01940, AT5G26890, AT5G62840, AT5G14600, AT3G61080, SUVH3, AT1G27435, ISPF, AT4G28010, AT3G09860, AT1G73940, TPR13, AT3G13223, RAPTOR1, PRA1.B2, LpxC4, AT5G04910, PRP2,
AT5G07760, AT4G38552, AT1G63550, AT1G77480, AT5G03890, AT2G34970, AT1G62333, MEF29, AT5G44330, AT5G55600, ROS3, AT3G02010, AT5G47690, SDHAF2, AT5G16860, AT3G58140, CML37, AUG6, AT5G53850, AT3G03100, APD3, AT4G30845, NBP35, AT4G38140, AT3G03150,
AT1G02070, AT3G60647, AT2G43235, AT5G41950, Tic20-I, AT2G27660, AT5G15700, AT2G35050, AT5G58030, AT3G56160, RIBA3, AT2G26690, AT4G38640, AT1G51440, AT1G20691, AT1G55040, AT3G10030, MGT5, AT5G42110, AT3G18410, AT5G62580, AT2G38780, FRO3, AT1G19980, IMD2,
AT1G07160, AT4G08555, AT3G17250, AT5G58570, AT1G06210, FU, AT4G35610, AT2G43800, SOX, AT3G15260, AT4G38410, sks5, AT3G04350, AT5G45660, AT5G11850, TBL42, LWD2, AT1G75870, RABA6a, AT5G53588, AT3G25150, AT3G02760, AT4G39345, AT3G15670, AT5G59740,
SK20, AT2G21700, AT2G36030, AT5G44530, AT5G63520, AT1G16430, AT2G43720, TAF15b, AT4G04790, AT5G11480, AT3G11110, XRN3, XIF, WAG1, HB-8, AT5G54170, MRPL11, AT5G16220, AT5G53590, AT3G14870, STY1, AT2G40010, AT1G21528, AT5G27970, EC1.4,
AT3G56770, AT1G21610, AT5G14050, MFP2, AT1G07170, AT5G16210, AT1G49740, AT1G04945, AT2G24320, AT3G59980, AT2G37310, AT3G01820, MS3, AT5G02450, ABO6, AT1G47900, AT5G19900, AT1G76050, RIPK, AT3G02740, AT1G35830, AT1G72090, AT2G23390, AT3G24860, AT4G16105,
AT1G24350, AT5G14680, CPK18, AT1G15125, AT5G24650, CSR1, PSRP3/2, MSI1, CI51, AT2G47870, NAC105, AT3G14920, NHX3, LARP6c, AT3G62810, AT3G45830, AT2G01810, AT3G61550, ECR1, SULA, AT3G17640, IDA, AT5G07140, AT5G14850, AT2G48080,
AT5G64670, AT3G62620, AT2G07798, AT4G16940, AT4G19150, AT5G58410, MIR824, UKL3, AT2G28790, AT5G50890, ABO5, AT2G21290, AT3G07530, MLO13, PDIL5-1, AT5G35945, AT1G08410, AT2G39518, NLA, AT5G24450, AT4G34310, ATDUF1, AT1G15900, AT1G05860, AT1G62790,
PAP13, AT4G21065, RKP, PFK2, AT5G25754, AT5G01780, PEX11E, AT2G37320, AT3G18870, AGP18, TOC75-III, AT1G14345, AT3G26080, AT4G25660, AT2G19410, LHCB4.2, PDE331, ATMG01230, MORF6, AT4G39986, AT2G35410, ELF4-L1, CPK16, AT1G27570, AT5G49840,
PSAO, AT1G60080, AT1G12423, AT2G20920, AT3G47610, CDPK6, AT2G06960, AT5G58530, AT4G14330, AT5G44230, NDL3, AT1G71850, AT3G58600, AT1G15830, PME44, AT3G21351, CCS, AT5G18200, AT2G44255, AT5G57310, FAP1, AT3G06320, AT5G53070, AT5G05965, AT1G21770,
AT3G60730, PEX13, AT5G38720, AT3G48460, QUA1, AT2G41760, AT1G51405, AT5G17460, AT5G05370, AGO3, AT3G01920, SRF6, LCAT3, DUO1, SRF8, AT3G61800, AT1G74929, AT1G77170, CDKB1;2, AT1G44780, AT5G28660, AIRP2, RBL2, CIL, MMH-1,
NF-YC1, AT5G13070, emb2737, AT1G70590, BTI3, AT4G14320, GATA7, AT5G35660, AT2G35040, CYCP1;1, AT2G32415, AT3G11590, AT4G01270, TIFY10B, AT2G23070, HIT3, AT4G15830, AT2G07751, AT4G33905, ABCB29, EMB1687, GSL8, AT2G25640, AT4G16800, ENA,
CKA3, AT4G24231, AT4G17920, HCEF1, AT2G43140, GATA6, AT3G16010, AT2G45530, AT5G43870, IMPA-7, AT1G78040, AT4G38260, mtACP2, PRP39, AT3G06970, AT3G19360, RANGAP1, AT1G11820, AT5G06865, ULT1, AT5G43620, AT2G20330, EMB1789, AT5G24500, AT1G64510,
SECE1, AT5G39785, AT1G44970, AT5G14110, TERT, cPT9, AT4G25550, OCT3, AT3G50130, AT1G74990, AT5G11475, AT2G23890, MCM9, AT1G15825, AT1G58983, AT1G75860, AT3G42660, EMB2765, AT1G56180, AT4G18940, AT4G35030, AT1G65230, AT5G18450, AT1G71470, NHL25,
AT1G53325, AT2G36300, ARO1, MED22B, p24beta2, ACD1-LIKE, FT1, MS5, B160, POM1, AT4G38405, UBP7, AT5G02280, AT1G56140, AT1G69070, AT1G28530, AT3G09580, NFXL2, HAT14, AT5G39410, AT5G16235, ATRAD17, REF6, OZS1, AT3G20365,
AT1G76590, ORP1A, CRR3, AT5G56940, AHG2, AT4G02250, AT1G10310, HMGB2, AT1G79010, AT3G49140, SK21, AT1G03150, AT2G37240, AT5G60710, GLC, AT2G31930, NP1, AT1G59359, SDG14, CRF1, AT5G43590, AT2G34910, AT5G03560, AT3G02420, LACS6,
AT3G45770, AT3G01705, GATL3, CSI1, WRKY15, AT4G35025, HVA22H, AT5G13830, TPR16, AT2G23321, AT1G69080, AT1G73090, AT2G46160, AT3G48490, AT4G02820, PDX1.1, AT5G63070, AT3G12260, GCL2, ACS8, PGSIP6, RSR4, AT1G12030, EMB1270, AGP13,
FIP2, AT1G72175, MEE22, PLP8, AT1G11510, RS31a, MYB5, AT3G59068, AT2G36510, HB51, AT1G52560, ESP3, AT2G17630, TRM5, CHR8, PPa4, CEV1, AT1G75335, AT5G57300, AT1G68920, DRP5A, OTC, TRM10, CLE1, cpHsc70-2
